L-methionine biosynthesis via de novo pathway in Pipra filicauda

Class: Amino-acid biosynthesis. Proteins placed by automatic annotation (unreviewed entries).

Sub-pathway: L-methionine from L-homocysteine (MetH route)
Step 1 of 1: methionine synthase (EC 2.1.1.13). Genes: MTR (A0A6J2J1L8)
  (6S)-5-methyl-5,6,7,8-tetrahydrofolate + L-homocysteine = (6S)-5,6,7,8-tetrahydrofolate + L-methionine [RHEA:11172]

Not placed at a step:
Other members. Genes: LOC113982063 (A0A6J2FRT0)
